formaldehyde oxidation VII (THF pathway)

Organism: Beta vulgaris subsp. vulgaris
Source: SugarbeetCyc enzyme list, placed on PMN pathways by enzyme name (computationally predicted pathway/genome database)

Reactions in order:
1. formaldehyde + a tetrahydrofolate => a 5,10-methylenetetrahydrofolate + H2O (EC 2.1.2; RXN-2881; spontaneous)
2. a 5,10-methylenetetrahydrofolate + NADP+ <=> a 5,10-methenyltetrahydrofolate + NADPH (EC 1.5.1.5; METHYLENETHFDEHYDROG-NADP-RXN)
   enzyme: methylenetetrahydrofolate dehydrogenase, encoded by BV7_173850_QIOI, BV1_005850_TOEJ, BV_001570_YTMP, BV2_045600_MWHI
3. a 5,10-methenyltetrahydrofolate + H2O <=> an N10-formyltetrahydrofolate + H+ (EC 3.5.4.9; METHENYLTHFCYCLOHYDRO-RXN)
   enzyme: methenyltetrahydrofolate cyclohydrolase, encoded by BV7_173850_QIOI, BV1_005850_TOEJ, BV_001570_YTMP, BV2_045600_MWHI
4. an N10-formyltetrahydrofolate + H2O => a tetrahydrofolate + formate + H+ (EC 3.5.1.10; FORMYLTHFDEFORMYL-RXN)
   enzyme: formyltetrahydrofolate deformylase, encoded by BV5_104510_RAEA

Genes (5): BV7_173850_QIOI, BV1_005850_TOEJ, BV_001570_YTMP, BV2_045600_MWHI, BV5_104510_RAEA

Identifier: PWY-7909
Pathway class: Formaldehyde Oxidation
Linked pathways: formate -> formate assimilation into 5,10-methylenetetrahydrofolate -> formate oxidation to CO2
Evidence in the reference record: computational
